Carbohydrates and related molecules in Mycetocola miduiensis CGMCC 1 11101
Subsystem of EMBL GEMs Mycetocola miduiensis CGMCC 1 11101, a genome-scale metabolic model of Mycetocola miduiensis CGMCC 1 11101. It holds 9 reactions and 4 genes.
The model file names no subsystems; reactions are grouped by the subsystem or pathway that their identifiers have in BiGG, VMH, KEGG or MetaCyc, so a group may be only a fragment of its pathway.

1. Aldehyde dehydrogenase  propanal  NAD (ALDD3)
   H2O + NAD+ + Propanal => 2 H+ + NADH + Propionate (n-C3:0)  (cytosol)
   Genes: WP_090710957.1

2. Aldehyde dehydrogenase  aminoacetaldehyde  NAD (ALDD31_1)
   H2O + NAD+ + Aminoacetaldehyde => Glycine + H+ + NADH  (cytosol)
   Genes: WP_090710957.1

3. Aldehyde dehydrogenase  hexanal  NAD (ALDD6), EC 1.2.1.3, 1.2.1.36, 1.2.1.48
   H2O + NAD+ + Hexanal => 2 H+ + Hexanoate (n-C6:0) + NADH  (cytosol)
   Genes: WP_090710957.1

4. Arabinose reductase (ARABRr), EC 1.1.1.2, 1.1.1.21
   L-Arabinose + H+ + NADPH <=> NADP+ + L Arabinitol  (cytosol)
   Genes: WP_090711088.1

5. FORAMD, EC 3.5.1.49
   H2O + Formamide => Formate + Ammonium  (cytosol)
   Genes: WP_090709619.1

6. Gluconokinase (GNKr), EC 2.7.1.12
   ATP + D Gluconate => 6-Phospho-D-gluconate + ADP + H+  (cytosol)

7. Inositol catabolic reactions  lumped (INSCR)
   ATP + 2-Inosose => ADP + Dihydroxyacetone phosphate + 2 H+ + Malonate semialdehyde  (cytosol)

8. Maltodextrin glucosidase  dextrin (MLTG6)
   2 H2O + Dextrin => 2 D-Glucose  (cytosol)
   Genes: WP_090710910.1

9. B phosphoglucomutase (PGMT_B), EC 5.4.2.6
   Beta D glucose 6 phosphate <=> Beta D Glucose 1 phosphate  (cytosol)

Genes: WP_090710957.1, WP_090711088.1, WP_090709619.1, WP_090710910.1